Protoporphyrin-IX biosynthesis in Syntrophomonas wolfei subsp. wolfei str. Goettingen G311

Class: Porphyrin-containing compound metabolism. Proteins placed by automatic annotation (unreviewed entries).

Sub-pathway: coproporphyrinogen-III from 5-aminolevulinate
Step 1 of 4: porphobilinogen synthase (EC 4.2.1.24). Genes: Swol_0690 (Q0AZ40)
  2 5-aminolevulinate = porphobilinogen + 2 H2O + H(+) [RHEA:24064]
